Lipid metabolism > fatty acid biosynthesis > plastidial fatty acid synthase (ptFAS) system > elongation of exogenous fatty acid chains > medium-chain acyl-ACP synthetase
Solanum lycopersicum, MapMan bin assignment (PLAZA 5.0)

Identifier: 5.1.4.6.1
Parent bin: Lipid metabolism > fatty acid biosynthesis > plastidial fatty acid synthase (ptFAS) system > elongation of exogenous fatty acid chains

Genes assigned to this bin (1):
- LOC101249020 (probable acyl-activating enzyme 16, chloroplastic)
